Tricarboxylic acid cycle in Nocardioides luti

Class: Carbohydrate metabolism. Proteins placed by automatic annotation (unreviewed entries).

Sub-pathway: (S)-malate from fumarate
Step 1 of 1: fumarate hydratase (EC 4.2.1.2). Genes: fumC (H5V45_06580, A0A7X0V9S5)
  (S)-malate = fumarate + H2O [RHEA:12460]

Sub-pathway: isocitrate from oxaloacetate
Step 1 of 2: citrate synthase (unknown stereospecificity) (EC 2.3.3.16); citrate (Si)-synthase (EC 2.3.3.1). Genes: H5V45_15770 (A0A7X0VBU0)
  oxaloacetate + acetyl-CoA + H2O = citrate + CoA + H(+) [RHEA:16845]
Step 2 of 2: aconitate hydratase (EC 4.2.1.3). Genes: H5V45_02590 (A0A7X0RDG1)
  citrate = D-threo-isocitrate [RHEA:10336]

Sub-pathway: succinyl-CoA from 2-oxoglutarate (dehydrogenase route)
Step 1 of 1: dihydrolipoyllysine-residue succinyltransferase (EC 2.3.1.61); oxoglutarate dehydrogenase (succinyl-transferring) (EC 1.2.4.2). Genes: H5V45_17795 (A0A7X0RJA3)
  N(6)-[(R)-dihydrolipoyl]-L-lysyl-[protein] + succinyl-CoA = N(6)-[(R)-S(8)-succinyldihydrolipoyl]-L-lysyl-[protein] + CoA [RHEA:15213]
  N(6)-[(R)-lipoyl]-L-lysyl-[protein] + 2-oxoglutarate + H(+) = N(6)-[(R)-S(8)-succinyldihydrolipoyl]-L-lysyl-[protein] + CO2 [RHEA:12188]

Sub-pathway: succinate from succinyl-CoA (ligase route)
Step 1 of 1: succinate--CoA ligase (ADP-forming) (EC 6.2.1.5); succinate--CoA ligase (GDP-forming) (EC 6.2.1.4). Genes: sucD (H5V45_16150, A0A7X0RIB5), sucC (H5V45_16145, A0A7X0VBW5)
  succinate + ATP + CoA = succinyl-CoA + ADP + phosphate [RHEA:17661]
  GTP + succinate + CoA = succinyl-CoA + GDP + phosphate [RHEA:22120]

Not placed at a step:
Other members. Genes: H5V45_09655 (A0A7X0RG46), H5V45_07955 (A0A7X0VBJ8)
